Organism: Chryseobacterium soli. Proteins placed by automatic annotation (unreviewed entries).

Sub-pathway: 2-dehydro-3-deoxy-D-gluconate from pectin
Step 1 of 5: pectinesterase (EC 3.1.1.11). Genes: IW15_14275 (A0A086A584), IW15_14315 (A0A086A592)
  [(1->4)-alpha-D-galacturonosyl methyl ester](n) + n H2O = [(1->4)-alpha-D-galacturonosyl](n) + n methanol + n H(+) [RHEA:22380]
Step 4 of 5: 5-dehydro-4-deoxy-D-glucuronate isomerase (EC 5.3.1.17). Genes: kduI (IW15_14260, A0A086A581)
  5-dehydro-4-deoxy-D-glucuronate = 3-deoxy-D-glycero-2,5-hexodiulosonate [RHEA:23896]

Pathway: pectin degradation (glycan metabolism) in Chryseobacterium soli.
